Organism: Erigeron canadensis
Source: MapMan bin assignment (PLAZA 5.0)

Genes assigned to this bin (1):
- ECA234G3377

MapMan bin: RNA processing > organelle machinery > RNA modification > C-to-U RNA editing > PPR-type RNA editing factor activities > RNA editing factor (GRS1/EMP9)
Identifier: 16.11.3.3.4.37
Parent bin: RNA processing > organelle machinery > RNA modification > C-to-U RNA editing > PPR-type RNA editing factor activities
